Organism: Danaus chrysippus. Proteins placed by automatic annotation (unreviewed entries).

Member: thymidylate synthase (EC 2.1.1.45). Genes: DCHRY22_LOCUS4452 (A0A8J2QHV6)
  dUMP + (6R)-5,10-methylene-5,6,7,8-tetrahydrofolate = 7,8-dihydrofolate + dTMP [RHEA:12104]

Pathway: dTTP biosynthesis (pyrimidine metabolism) in Danaus chrysippus.
